Organism: Bacillus gaemokensis. Proteins placed by automatic annotation (unreviewed entries).

Sub-pathway: GMP from XMP (L-Gln route)
Step 1 of 1: GMP synthase (glutamine-hydrolyzing) (EC 6.3.5.2). Genes: guaA (BAGA_24785, A0A073K5J5)
  XMP + L-glutamine + ATP + H2O = GMP + L-glutamate + AMP + diphosphate + 2 H(+) [RHEA:11680]

Pathway: GMP biosynthesis (purine metabolism) in Bacillus gaemokensis.
